Gluconeogenesis in Algoriphagus antarcticus

Class: Carbohydrate biosynthesis. Proteins placed by automatic annotation (unreviewed entries).

Member: pyruvate, water dikinase (EC 2.7.9.2). Genes: C8N25_13130 (A0A3E0DBX7)
  pyruvate + ATP + H2O = phosphoenolpyruvate + AMP + phosphate + 2 H(+) [RHEA:11364]
Member: glucose-6-phosphate isomerase (EC 5.3.1.9). Genes: pgi (C8N25_1302, A0A3E0DBT7)
  alpha-D-glucose 6-phosphate = beta-D-fructose 6-phosphate [RHEA:11816]
Member: triose-phosphate isomerase (EC 5.3.1.1). Genes: tpiA (C8N25_12952, A0A3E0DEU7)
  D-glyceraldehyde 3-phosphate = dihydroxyacetone phosphate [RHEA:18585]
Member: phosphoenolpyruvate carboxykinase (ATP) (EC 4.1.1.49). Genes: pckA (C8N25_10171, A0A3E0EB58)
  oxaloacetate + ATP = phosphoenolpyruvate + ADP + CO2 [RHEA:18617]
